Tyrosine metabolism in Caenorhabditis elegans
Subsystem of iCEL1273 (Mouse-GEM), a genome-scale metabolic model of Caenorhabditis elegans. It holds 16 reactions and 24 genes.

- O2 + Homogentisate => H+ + 4-Maleylacetoacetate in the cytosol. Homogentisate:oxygen 1,2-oxidoreductase (decyclizing), encoded by hgo-1. GENE_LIST: hgo-1
Equation: [c] : hgentis + o2 = 4mlacac + h
- 4-Maleylacetoacetate => 4-Fumarylacetoacetate in the cytosol. 4-Maleylacetoacetate cis-trans-isomerase, encoded by Y53G8B.1 or gst-42 or gst-43. GENE_LIST: Y53G8B.1; gst-43; gst-42
Equation: [c] : 4mlacac = 4fumacac
- H2O + 4-Fumarylacetoacetate => H+ + Fumarate + Acetoacetate in the cytosol. 4-fumarylacetoacetate fumarylhydrolase, encoded by fah-1. GENE_LIST: fah-1
Equation: [c] : 4fumacac + h2o = acac + fum + h
- O2 + 2 L-Tyrosine => 2 3,4-Dihydroxy-L-phenylalanine in the cytosol. L-Tyrosine:oxygen oxidoreductase, encoded by tyr-1 or tyr-2 or tyr-3 or tyr-4 or tyr-5 or tyr-6. GENE_LIST: tyr-3; tyr-2; tyr-1; tyr-6; tyr-5; tyr-4
Equation: [c] : o2 + (2) tyr-L = (2) 34dhphe
- O2 + 2 3,4-Dihydroxy-L-phenylalanine => 2 H2O + 2 Dopaquinone in the cytosol. L-Tyrosine,L-dopa:oxygen oxidoreductase, encoded by tyr-1 or tyr-2 or tyr-3 or tyr-4 or tyr-5 or tyr-6. GENE_LIST: tyr-3; tyr-2; tyr-1; tyr-6; tyr-5; tyr-4
Equation: [c] : (2) 34dhphe + o2 = (2) dopaqn + (2) h2o
- 0.5 O2 + 2 Dopaquinone => H2O + CO2 + 3,4-Dihydroxy-L-phenylalanine + Indole-5,6-quinone in the cytosol. melanine biosynthesis (merged), encoded by tyr-1 or tyr-2 or tyr-3 or tyr-4 or tyr-5 or tyr-6. GENE_LIST: tyr-3; tyr-2; tyr-1; tyr-6; tyr-5; tyr-4
Equation: [c] : (2) dopaqn + (0.5) o2 = 34dhphe + ind56qn + h2o + co2
- H+ + 3,4-Dihydroxy-L-phenylalanine => CO2 + Dopamine in the cytosol. 3,4-Dihydroxy-L-phenylalanine carboxy-lyase, encoded by bas-1 or basl-1 or hdl-1 or tdc-1. GENE_LIST: tdc-1; bas-1; basl-1; hdl-1
Equation: [c] : 34dhphe + h = co2 + dopa
- O2 + Dopamine + L-Ascorbate => H2O + Dehydroascorbate + Norepinephrine in the cytosol. 3,4-dihydroxyphenetylamine,ascorbate:oxygen oxidoreductase (beta-hydroxylating), encoded by tbh-1. GENE_LIST: tbh-1
Equation: [c] : dopa + ascb-L + o2 = nrpphr + dhdascb + h2o
- H2O + O2 + Norepinephrine => Hydrogen peroxide + Ammonium + 3,4-Dihydroxymandelaldehyde in the cytosol. 4-[(1R)-2-Amino-1-hydroxyethyl]-1,2-benzenediol:oxygen oxidoreductase (deaminating) (flavin-containing), encoded by amx-2. GENE_LIST: amx-2
Equation: [c] : nrpphr + h2o + o2 = 34dhmald + nh4 + h2o2
- NAD+ + 3,4-Dihydroxyphenylethyleneglycol <=> H+ + NADH + 3,4-Dihydroxymandelaldehyde in the cytosol. 3,4-dihydroxyphenylethyleneglycol:NAD+ oxidoreductase, encoded by D2063.1 or adh-5 [H24K24.3] or adh-1 [sodh-1] or sodh-2 or Y50D4C.2. GENE_LIST: H24K24.3; Y50D4C.2; D2063.1; sodh-2; sodh-1
Equation: [c] : 34dhoxpeg + nad = 34dhmald + nadh + h
- O2 + Indole-5,6-quinone <=> H2O + Eumelanin in the cytosol. melanine biosynthesis (last step), encoded by unknown gene. GENE_LIST:
Equation: [c] : ind56qn + o2 = eumelanin + h2o
- H+ + L-Tyrosine => CO2 + Tyramine in the cytosol. L-tyrosine carboxy-lyase (tyramine-forming), encoded by bas-1 or basl-1 or hdl-1 or tdc-1. GENE_LIST: tdc-1; bas-1; basl-1; hdl-1
Equation: [c] : h + tyr-L = co2 + tym
- H2O + O2 + Tyramine => Hydrogen peroxide + Ammonium + 4-Hydroxyphenylacetaldehyde in the cytosol. Tyramine:oxygen oxidoreductase (deaminating) (flavin-containing), encoded by amx-2. GENE_LIST: amx-2
Equation: [c] : tym + h2o + o2 = 4hoxpacd + nh4 + h2o2
- H2O + NAD+ + 4-Hydroxyphenylacetaldehyde <=> 2 H+ + NADH + 4-Hydroxyphenylacetate in the cytosol. 4-Hydroxyphenylacetaldehyde:NAD+ oxidoreductase, encoded by alh-5. GENE_LIST: alh-5
Equation: [c] : 4hoxpacd + nad + h2o = 4hphac + nadh + (2) h
- H2O + NADP+ + 4-Hydroxyphenylacetaldehyde <=> 2 H+ + NADPH + 4-Hydroxyphenylacetate in the cytosol. 4-Hydroxyphenylacetaldehyde:NADP+ oxidoreductase, encoded by alh-5. GENE_LIST: alh-5
Equation: [c] : 4hoxpacd + nadp + h2o = 4hphac + nadph + (2) h
- O2 + L-Tyrosine + Tetrahydrobiopterin => H2O + 3,4-Dihydroxy-L-phenylalanine + 6,7-Dihydrobiopterin in the cytosol. L-Tyrosine,tetrahydrobiopterin:oxygen oxidoreductase (3-hydroxylating) (Dihydrobiopterin forming), encoded by cat-2. GENE_LIST: cat-2
Equation: [c] : thbpt + tyr-L + o2 = 34dhphe + dhbpt + h2o

Genes: hgo-1, Y53G8B.1, gst-42, gst-43, fah-1, tyr-1, tyr-2, tyr-3, tyr-4, tyr-5, tyr-6, bas-1, basl-1, hdl-1, tdc-1, D2063.1, adh-5, adh-1, sodh-2, Y50D4C.2, cat-2, tbh-1, alh-5, amx-2